Aminoacyl-tRNA synthetases in Propionimicrobium PCR01-08-3

Genome GCF_030286045.1 (Actinomycetota); 21 of 26 orthologous groups present.

- AlaS, Alanyl-tRNA synthetase (COG0013; EC 6.1.1.7): QQ658_RS05980 (WP_286026741.1, 894 aa)
- ArgS, Arginyl-tRNA synthetase (COG0018; EC 6.1.1.19): QQ658_RS00065 (WP_286025656.1, 547 aa)
- AspS, Aspartyl-tRNA synthetase (COG0173; EC 6.1.1.12): QQ658_RS05950 (WP_286026736.1, 610 aa)
- CysS, Cysteinyl-tRNA synthetase (COG0215; EC 6.1.1.16): QQ658_RS00360 (WP_286027138.1, 463 aa), QQ658_RS08170 (WP_286024381.1, 418 aa)
- GatA, Asp-tRNAAsn/Glu-tRNAGln amidotransferase A subunit or related amidase (COG0154; EC 6.3.5.7): QQ658_RS05745 (WP_286026700.1, 508 aa)
- GatB, Asp-tRNAAsn/Glu-tRNAGln amidotransferase B subunit (COG0064): QQ658_RS05750 (WP_286026701.1, 500 aa)
- GatC, Asp-tRNAAsn/Glu-tRNAGln amidotransferase C subunit (COG0721): QQ658_RS05740 (WP_286026699.1, 99 aa)
- GRS1, Glycyl-tRNA synthetase (COG0423; EC 6.1.1.14): QQ658_RS07860 (WP_286024325.1, 462 aa)
- HisS, Histidyl-tRNA synthetase (COG0124; EC 6.1.1.21): QQ658_RS05945 (WP_286026735.1, 445 aa)
- IleS, Isoleucyl-tRNA synthetase (COG0060; EC 6.1.1.5): QQ658_RS11785 (WP_286025036.1, 1060 aa)
- LeuS, Leucyl-tRNA synthetase (COG0495; EC 6.1.1.4): QQ658_RS04340 (WP_286026444.1, 830 aa)
- LysU, Lysyl-tRNA synthetase (class II) (COG1190; EC 6.1.1.6): QQ658_RS00205 (WP_286025680.1, 1109 aa), QQ658_RS14900 (WP_286027133.1, 493 aa)
- MetG, Methionyl-tRNA synthetase (COG0143; EC 6.1.1.10): QQ658_RS02720 (WP_286026149.1, 596 aa)
- PheS, Phenylalanyl-tRNA synthetase alpha subunit (COG0016; EC 6.1.1.20): QQ658_RS08110 (WP_286024369.1, 367 aa), QQ658_RS12025 (WP_286025076.1, 372 aa)
- PheT, Phenylalanyl-tRNA synthetase beta subunit (COG0072; EC 6.1.1.20): QQ658_RS08105 (WP_286024368.1, 832 aa)
- ProS, Prolyl-tRNA synthetase (COG0442; EC 6.1.1.15): QQ658_RS08530 (WP_286027069.1, 578 aa)
- SerS, Seryl-tRNA synthetase (COG0172; EC 6.1.1.11): QQ658_RS14640 (WP_286025573.1, 424 aa)
- TrpS, Tryptophanyl-tRNA synthetase (COG0180; EC 6.1.1.2): QQ658_RS05325 (WP_286026621.1, 373 aa)
- TyrS, Tyrosyl-tRNA synthetase (COG0162; EC 6.1.1.1): QQ658_RS08040 (WP_286024355.1, 422 aa)
- ThrS, Threonyl-tRNA synthetase (COG0441; EC 6.1.1.3): QQ658_RS06930 (WP_286027056.1, 667 aa)
- ValS, Valyl-tRNA synthetase (COG0525; EC 6.1.1.9): QQ658_RS03890 (WP_286027025.1, 852 aa)
Not found in this genome: AsnS (COG0017), GlyS (COG0751), GlyQ (COG0752), LysS (COG1384), SepRS (COG2024)
